Protein biosynthesis > translation initiation > Pre-Initiation Complex (PIC) module > eIF2 Met-tRNA binding factor activity > eIF2-GDP recycling complex (eIF2B) > component eIF2B-delta
Daucus carota, MapMan bin assignment (PLAZA 5.0)

Identifier: 17.4.1.2.3.4
Parent bin: Protein biosynthesis > translation initiation > Pre-Initiation Complex (PIC) module > eIF2 Met-tRNA binding factor activity > eIF2-GDP recycling complex (eIF2B)

Genes assigned to this bin (3):
- DCAR_011340
- DCAR_015129
- DCAR_021426
